One subsystem of AGORA2 Alistipes shahii ERR2221376, a genome-scale metabolic model of Alistipes shahii ERR2221376, version 2.01: 3 reactions and 2 genes.

- N(2)-acetyl-L-ornithine + H2O <-> Acetate + Ornithine in the cytosol. Acetylornithine deacetylase, reversible (EC 3.5.1.14, 3.5.1.16), encoded by ERR2221376.contigs.RAST.CDS.3346. MetaNetX MNXR30607.
- 2-acetamido-5-oxopentanoate + NADP+ + phosphate <-> N-acetyl-L-gamma-glutamyl phosphate(3-) + H+ + NADPH in the cytosol. N-acetyl-g-glutamyl-phosphate reductase (EC 1.2.1.38), encoded by ERR2221376.contigs.RAST.CDS.3342. MetaNetX MNXR571.
- L-Glutamate 5-semialdehyde -> 1-Pyrroline-5-carboxylate + H2O + H+ in the cytosol. L-Glutamate 5-Semialdehyde Dehydratase (Spontaneous), no gene assigned. Rhea 28237; KEGG R03314; MetaNetX MNXR99897.

Subsystem: Urea cycle